Organism: Steinernema carpocapsae. Proteins placed by automatic annotation (unreviewed entries).

Sub-pathway: protein N(6)-(lipoyl)lysine from octanoyl-[acyl-carrier-protein]
Step 1 of 2: lipoyl(octanoyl) transferase (EC 2.3.1.181). Genes: L596_022816 (A0A4U5MMW9)
  octanoyl-[ACP] + L-lysyl-[protein] = N(6)-octanoyl-L-lysyl-[protein] + holo-[ACP] + H(+) [RHEA:17665]

Pathway: protein lipoylation via endogenous pathway (protein modification) in Steinernema carpocapsae.
